AGORA2 Campylobacter sputorum bv faecalis CCUG 20703: Reactions with no subsystem
Organism: Campylobacter sputorum bv faecalis CCUG 20703
19 reactions and 8 genes.

1. ATP synthase (four protons for one ATP), periplasmatic (ATPS4pp)
   ADP [cytosol] + 4 H+ [periplasm] + phosphate [cytosol] => ATP [cytosol] + H2O [cytosol] + 3 H+ [cytosol]

2. cytochrome oxidase bd (ubiquinol-8: 2 protons), periplasmatic (CYTBDpp)
   2 H+ [cytosol] + 0.5 O2 [cytosol] + Ubiquinol-8 [cytosol] => H2O [cytosol] + 2 H+ [periplasm] + Ubiquinone-8 [cytosol]

3. hydrogenase (ubiquinone-8: 2 protons), periplasmatic (HYD1pp)
   Hydrogen [cytosol] + 2 H+ [cytosol] + Ubiquinone-8 [cytosol] => 2 H+ [periplasm] + Ubiquinol-8 [cytosol]

4. NADH dehydrogenase (ubiquinone-8 ) (NADH5), EC 1.6.5.3
   H+ + NADH + Ubiquinone-8 => NAD+ + Ubiquinol-8  (cytosol)
   Genes: CSF_RS05085

5. NADH dehydrogenase (ubiquinone-8 & 3.5 protons), periplasmatic (NADH6pp)
   4.5 H+ [cytosol] + NADH [cytosol] + Ubiquinone-8 [cytosol] => 3.5 H+ [periplasm] + NAD+ [cytosol] + Ubiquinol-8 [cytosol]

6. Nitrate reductase (Ubiquinol-8), periplasmatic (NO3R1pp)
   2 H+ [cytosol] + Nitrate [cytosol] + Ubiquinol-8 [cytosol] => H2O [cytosol] + 2 H+ [periplasm] + Nitrite [cytosol] + Ubiquinone-8 [cytosol]

7. Cytochrome c nitrite reductase (NTRIR5), EC 1.7.2.2
   6 Ferricytochrome c + 2 H2O + Ammonium <=> 6 Ferrocytochrome C + 8 H+ + Nitrite  (cytosol)
   Genes: CSF_RS07990

8. cytochrome-c oxidase (2 protons) (CYO1b), EC 1.9.3.1
   2 Ferrocytochrome C + 2 H+ + 0.5 O2 => 2 Ferricytochrome c + H2O  (cytosol)
   Genes: CSF_RS00600 or CSF_RS00605 or CSF_RS00610 or CSF_RS00615

9. cytochrome oxidase bd (menaquinol-8: 2 protons), periplasmatic (CYTBD2pp)
   2 H+ [cytosol] + Menaquinol 8 [cytosol] + 0.5 O2 [cytosol] => H2O [cytosol] + 2 H+ [periplasm] + Menaquinone 8 [cytosol]

10. NADH dehydrogenase (menaquinone-8 & 0 protons) (NADH10), EC 1.6.5.3
   H+ + Menaquinone 8 + NADH => Menaquinol 8 + NAD+  (cytosol)
   Genes: CSF_RS05085

11. Dimethyl sulfoxide reductase (Menaquinol 8) (DMSOR1), EC 1.8.5.3
   Dimethyl sulfoxide + Menaquinol 8 => Dimethyl sulfide + H2O + Menaquinone 8  (cytosol)
   Genes: CSF_RS08830 and CSF_RS08825 and unknown gene

12. bio1
   0.0079397 10-Formyltetrahydrofolate + 0.0079397 2-Demethylmenaquinone 8 + 0.0079397 5-Methyltetrahydrofolate + 0.0079397 acyl carrier protein + 0.0018061 Peptidoglycan polymer (n subunits) + 0.0079397 Adenosylcobalamin + 0.26756 L-alanine + 0.0079397 S-Adenosyl-L-methionine + 0.1934 L-arginine + 0.14833 L-asparagine + 0.14833 L-aspartate + 41.2914 ATP + 0.0079397 calcium(2+) + 0.0079397 Chloride + 0.0085871 cardiolipin (tetraoctadecanoyl, n-C18:0) + 0.0085871 cardiolipin (14-methyl-hexadecanoyl, anteiso-C17) + 0.0085871 cardiolipin (15-methyl-hexadecanoyl, iso-C17) + 0.0079397 CoA + 0.0079397 Co2+ + 0.025039 core oligosaccharide lipid A + 0.026124 CTP + 0.0079397 Cu2+ + 0.056954 L-cysteine + 0.018896 dATP + 0.0079831 dCTP + 0.0079831 dGTP + DNA replication + 0.018896 dTTP + 0.0079397 FAD + 0.0079397 Fe2+ + 0.0079397 Fe3+ + 0.261 L-glutamine + 0.261 L-glutamate + 0.40933 Glycine + 0.0079397 Reduced glutathione + 0.042403 GTP + 41.257 H+ + 0.081948 L-histidine + 0.27043 L-isoleucine + 0.0079397 potassium + 0.02504 KDO(2)-lipid IV(A) with laurate + 0.34746 L-leucine + 0.3237 L-lysine + 0.1135 L-methionine + 0.0079397 magnesium + 0.0079397 Mn2+ + 0.0079397 Menaquinone 8 + 0.0079397 NAD+ + 0.0079397 NADP+ + 0.0085871 phosphatidylethanolamine (dioctadecanoyl, n-C18:0) + 0.0085871 Phosphatidylethanolamine (14-methyl-hexadecanoyl, anteiso-C17) + 0.0085871 Phosphatidylethanolamine (15-methyl-hexadecanoyl, iso-C17) + 0.0085871 Phosphatidylglycerol (dioctadecanoyl, n-C18:0) + 0.0085871 Phosphatidylglycerol (14-methyl-hexadecanoyl, anteiso-C17) + 0.0085871 Phosphatidylglycerol (15-methyl-hexadecanoyl, iso-C17) + 0.17619 L-phenylalanine + 0.0079397 Protoheme + 0.16103 L-proline + Protein biosynthesis + 0.0079397 Putrescine + 0.0079397 Pyridoxal 5-phosphate + 0.0079397 Ubiquinone-8 + 0.0079397 Riboflavin + RNA transcription + 0.21675 L-serine + 0.0079397 Siroheme + 0.0079397 sulfate + 0.0079397 Spermidine + 0.0079397 5,6,7,8-Tetrahydrofolate + 0.0079397 Thiamine diphosphate + 0.18684 L-threonine + 0.054496 L-tryptophan + 0.11104 L-tyrosine + 0.0018061 Undecaprenyl diphosphate + 0.028225 UTP + 0.30772 L-valine + 0.0079397 Zinc => 0.0072242 Peptidoglycan polymer (n-1 subunits) + 41.257 ADP + 0.0079397 apoprotein + Produced biomass + 0.0079397 Cobinamide + 0.0079397 5,6-Dimethylbenzimidazole + 45.354 H2O + 41.2491 phosphate + 0.1849 Diphosphate  (cytosol)

13. Nitrate reductase (Menaquinol-8), periplasmatic (NO3R2pp)
   2 H+ [cytosol] + Menaquinol 8 [cytosol] + Nitrate [cytosol] => H2O [cytosol] + 2 H+ [periplasm] + Menaquinone 8 [cytosol] + Nitrite [cytosol]

14. Trimethylamine N-oxide reductase (menaquinol 8) (TMAOR1), EC 1.6.6.9
   H+ + Menaquinol 8 + Trimethylamine N-oxide => H2O + Menaquinone 8 + trimethylamine  (cytosol)
   Genes: unknown gene and CSF_RS08830 and CSF_RS08825

15. Trimethylamine N-oxide reductase menaquinol 8 (extracellular) irreversible, periplasmatic (TMAOR1epp)
   H+ [periplasm] + Menaquinol 8 [cytosol] + Trimethylamine N-oxide [periplasm] => H2O [periplasm] + Menaquinone 8 [cytosol] + trimethylamine [periplasm]

16. Trimethylamine N-oxide reductase demethylmenaquinol 8 (extracellular), periplasmatic (TMAOR2epp)
   2-Demethylmenaquinol 8 [cytosol] + H+ [periplasm] + Trimethylamine N-oxide [periplasm] <=> 2-Demethylmenaquinone 8 [cytosol] + H2O [periplasm] + trimethylamine [periplasm]

17. NADH dehydrogenase (demethylmenaquinone-8 & 0 protons) (NADH9), EC 1.6.5.3
   2-Demethylmenaquinone 8 + H+ + NADH => 2-Demethylmenaquinol 8 + NAD+  (cytosol)
   Genes: CSF_RS05085

18. Dimethyl sulfoxide reductase (Demethylmenaquinol 8) (DMSOR2), EC 1.8.5.3
   2-Demethylmenaquinol 8 + Dimethyl sulfoxide => 2-Demethylmenaquinone 8 + Dimethyl sulfide + H2O  (cytosol)
   Genes: unknown gene and CSF_RS08825 and CSF_RS08830

19. Trimethylamine N-oxide reductase (demethylmenaquinol 8) (TMAOR2), EC 1.6.6.9
   2-Demethylmenaquinol 8 + H+ + Trimethylamine N-oxide => 2-Demethylmenaquinone 8 + H2O + trimethylamine  (cytosol)
   Genes: unknown gene and CSF_RS08830 and CSF_RS08825

Genes: CSF_RS00600, CSF_RS00605, CSF_RS00610, CSF_RS00615, CSF_RS08830, CSF_RS08825, CSF_RS05085, CSF_RS07990